# Cobalamin transport and metabolism - Pseudomonas donghuensis
KEGG pathway pdw04980
Organism: Pseudomonas donghuensis (Prokaryotes > Bacteria > other Gammaproteobacteria > Pseudomonas)
Genes are placed on KEGG's reference pathway by orthology. The organism may not use every step.
Class: Organismal Systems > Digestive system

[Interactions and regulation (reference wiring, genes placed by orthology)]
* BV82_4624 [MMAB] activates Cob(II)alamin by binding.

[Genes]
* BV82_4624: cob(I)yrinic acid a,c-diamide adenosyltransferase [K00798; EC 2.5.1.17]
* metH (BV82_2091): methionine synthase [K00548; EC 2.1.1.13]
